guanosine deoxyribonucleotides de novo biosynthesis II in Cladosiphon okamuranus
Subsystem of cokagem C.okamuranus carotenoid curated, a genome-scale metabolic model of Cladosiphon okamuranus. It holds 4 reactions and 20 genes.

1. ribonucleoside-diphosphate reductase activity, thioredoxin disulfide as acceptor
   GDP + a reduced thioredoxin → H2O + dGDP + an oxidized thioredoxin  (cytosol)
   Genes: (g16083.t1) or (g11272.t1) or (g3870.t1) or (g16942.t1) or (g3959.t1) or (g16067.t1) or (g3960.t1) or (g16066.t1)

2. dGDP kinase
   dGDP + ATP → ADP + dGTP  (cytosol)
   Genes: (g11360.t1) or (g7983.t1) or (g12066.t1) or (g8846.t1) or (g15717.t1) or (g4257.t1) or (g5829.t2) or (g5829.t1) or (g3959.t1) or (g16067.t1) or (g16942.t1) or (g5721.t1) or (g15513.t1) or (g8993.t1) or (g9126.t1)

3. RXN0-746
   GTP + formate + H+ → dGTP + CO2 + H2O  (cytosol)
   Genes: g16083.t1

4. 2'-deoxyguanosine 5'-diphosphate:oxidized NrdH glutaredoxin-like protein oxidoreductase
   GDP + a reduced NrdH glutaredoxin-like protein → H2O + an oxidized NrdH glutaredoxin-like protein + dGDP  (cytosol)
   Genes: (g16083.t1) or (g11272.t1) or (g3870.t1) or (g16942.t1) or (g3959.t1) or (g16067.t1) or (g3960.t1) or (g16066.t1)

Genes: g11360.t1, g7983.t1, g12066.t1, g8846.t1, g15717.t1, g4257.t1, g5829.t2, g5829.t1, g3959.t1, g16067.t1, g16942.t1, g5721.t1, g15513.t1, g8993.t1, g9126.t1, g16083.t1, g11272.t1, g3870.t1, g3960.t1, g16066.t1